Fatty acid beta-oxidation in Schizophyllum amplum

Class: Lipid metabolism. Proteins placed by automatic annotation (unreviewed entries).

Member: beta-ketoacyl-[acyl-carrier-protein] synthase I (EC 2.3.1.41); 3-oxoacyl-[acyl-carrier-protein] reductase (EC 1.1.1.100). Genes: BD626DRAFT_568055 (A0A550CHM0)
  a fatty acyl-[ACP] + malonyl-[ACP] + H(+) = a 3-oxoacyl-[ACP] + holo-[ACP] + CO2 [RHEA:22836]
  a (3R)-hydroxyacyl-[ACP] + NADP(+) = a 3-oxoacyl-[ACP] + NADPH + H(+) [RHEA:17397]
Other members. Genes: BD626DRAFT_564018 (A0A550D001)
